EMBL GEMs Roseivivax roseus DSM 23042: Vitamins and Cofactor Biosynthesis
Organism: Roseivivax roseus DSM 23042
4 reactions and 4 genes.
The model file names no subsystems; reactions are grouped by the subsystem or pathway that their identifiers have in BiGG, VMH, KEGG or MetaCyc, so a group may be only a fragment of its pathway.

reaction | equation | compartment | EC | gene rule | PMID
ACPS: Acyl Carrier Protein Synthase | CoA + H2O => 2 H+ + Pantetheine 4'-phosphate + Adenosine 3',5'-bisphosphate | cytosol | 3.6.1.- | WP_092693250.1 | -
CPPPGOAN2: Oxygen Independent coproporphyrinogen-III oxidase | 2 S-Adenosyl-L-methionine + Coproporphyrinogen III + 2 NADPH + 2 Ferredoxin (oxidized form 4:2) => 2 CO2 + 2 5'-Deoxyadenosine + 2 H+ + 2 L-Methionine + 2 NADP+ + Protoporphyrinogen IX + 2 Ferredoxin (reduced form 4:2) | cytosol | - | WP_092693199.1 | -
PPPGO2: Protoporphyrinogen oxidase (anaerobic, menaquinone) | 3 Menaquinone 8 + Protoporphyrinogen IX => 3 Menaquinol 8 + Protoporphyrin | cytosol | - | WP_092696221.1 | -
PPNCL: Phosphopantothenate-cysteine ligase | D-4'-Phosphopantothenate + CTP + L-Cysteine => N-((R)-4-Phosphopantothenoyl)-L-cysteine + CDP + H+ + Phosphate | cytosol | 6.3.2.5 | WP_092689836.1 | -

Genes: WP_092693250.1, WP_092693199.1, WP_092689836.1, WP_092696221.1